MapMan bin: Protein biosynthesis > organelle machinery > plastidial ribosome > plastidial ribosome-associated proteins > ribosome biogenesis factor (CGL20)
Species: Miscanthus sinensis
Database: MapMan bin assignment (PLAZA 5.0)
Identifier: 17.7.2.3.5
Parent bin: Protein biosynthesis > organelle machinery > plastidial ribosome > plastidial ribosome-associated proteins

Genes assigned to this bin (2):
- Misin08G199400
- Misin07G403400
